DTTP biosynthesis in Mycolicibacterium rhodesiae

Class: Pyrimidine metabolism. Proteins placed by automatic annotation (unreviewed entries).

Member: thymidylate synthase (EC 2.1.1.45). Genes: thyA (BST42_02325, A0A1X0J673)
  dUMP + (6R)-5,10-methylene-5,6,7,8-tetrahydrofolate = 7,8-dihydrofolate + dTMP [RHEA:12104]
Member: thymidylate synthase (FAD) (EC 2.1.1.148). Genes: thyX (BST42_02350, A0A1X0J5K2)
  dUMP + (6R)-5,10-methylene-5,6,7,8-tetrahydrofolate + NADPH + H(+) = dTMP + (6S)-5,6,7,8-tetrahydrofolate + NADP(+) [RHEA:29043]
